AGORA2 Dorea longicatena ERR2221271: Butanoate metabolism
Organism: Dorea longicatena ERR2221271
3 reactions and 2 genes.

1. 4-Hydroxybutanoate:NAD+ oxidoreductase, EC 1.1.1.61
   4-Hydroxybutanoate + NAD+ <=> H+ + NADH + Succinic semialdehyde  (cytosol)
   Genes: ERR2221271.contigs.RAST.CDS.429
   MetaNetX MNXR5495

2. Acetyl-CoA:acetoacetyl-CoA transferase, reversible, EC 2.8.3.8
   Acetoacetyl-CoA + Acetate <=> Acetoacetate + Acetyl-CoA  (cytosol)
   Genes: unknown gene and ERR2221271.contigs.RAST.CDS.864
   MetaNetX MNXR340

3. Acetyl-CoA:butyrate-CoA transferase, reversible, EC 2.8.3.8
   Acetate + Butanoyl-CoA <=> Acetyl-CoA + Butyrate  (cytosol)
   Genes: unknown gene and ERR2221271.contigs.RAST.CDS.864
   MetaNetX MNXR980

Genes: ERR2221271.contigs.RAST.CDS.429, ERR2221271.contigs.RAST.CDS.864